# Protein translocation > chloroplast > inner envelope TIC translocation system > redox regulon complex > component Tic32

Organism: Arabidopsis thaliana
Source: MapMan bin assignment (PLAZA 5.0)

Genes assigned to this bin (3):
- AT4G11410 (NAD(P)-binding Rossmann-fold superfamily protein)
- AT4G23420 (NAD(P)-binding Rossmann-fold superfamily protein)
- Tic32-IVa (NAD(P)-binding Rossmann-fold superfamily protein)

Identifier: 23.1.3.5.1
Parent bin: Protein translocation > chloroplast > inner envelope TIC translocation system > redox regulon complex
